Pathway: Phenylalanine metabolism - Marvinbryantia formatexigens
KEGG pathway mfor00360
Organism: Marvinbryantia formatexigens (Prokaryotes > Bacteria > Clostridia > Marvinbryantia)
Projected from a reference pathway through KEGG orthologs, so not all of it need apply to this organism.
Only part of this genome's gene assignments is listed here.
Class: Metabolism > Amino acid metabolism

## Reactions
  Phenylpyruvate <=> L-Phenylalanine. L-Phenylalanine + 2-Oxoglutarate <=> Phenylpyruvate + L-Glutamate (R00694, EC 2.6.1.1, 2.6.1.9). Catalysed by histidinol-phosphate aminotransferase: hisC (NQ534_16310); aspartate aminotransferase: NQ534_16305.
